A KEGG organism pathway
Organism: Sulfurimonas autotrophica (Prokaryotes > Bacteria > Campylobacterota > Sulfurimonas)
Genes are placed on KEGG's reference pathway by orthology. The organism may not use every step.

Reaction sequence 1 (genes listed for only part of it):
Step 1: UDP-N-acetyl-alpha-D-glucosamine => UDP-3-O-(3-hydroxytetradecanoyl)-N-acetylglucosamine. (3R)-3-Hydroxytetradecanoyl-[acyl-carrier protein] + UDP-N-acetyl-alpha-D-glucosamine <=> Acyl-carrier protein + UDP-3-O-(3-hydroxytetradecanoyl)-N-acetylglucosamine (R04567, EC 2.3.1.129). Catalysed by UDP-N-acetylglucosamine acyltransferase: Saut_1475.
Step 2: UDP-3-O-(3-hydroxytetradecanoyl)-N-acetylglucosamine => UDP-3-O-(3-hydroxytetradecanoyl)-D-glucosamine. UDP-3-O-(3-hydroxytetradecanoyl)-N-acetylglucosamine + H2O <=> UDP-3-O-(3-hydroxytetradecanoyl)-D-glucosamine + Acetate (R04587, EC 3.5.1.108). Catalysed by UDP-3-O-[3-hydroxymyristoyl] N-acetylglucosamine deacetylase: Saut_0698.
Step 3: UDP-3-O-(3-hydroxytetradecanoyl)-D-glucosamine => UDP-2,3-bis(3-hydroxytetradecanoyl)glucosamine. UDP-3-O-(3-hydroxytetradecanoyl)-D-glucosamine + (3R)-3-Hydroxytetradecanoyl-[acyl-carrier protein] <=> UDP-2,3-bis(3-hydroxytetradecanoyl)glucosamine + Acyl-carrier protein (R04550, EC 2.3.1.191). Catalysed by UDP-3-O-[3-hydroxymyristoyl] glucosamine N-acyltransferase: Saut_1093.
Step 4: UDP-2,3-bis(3-hydroxytetradecanoyl)glucosamine => Lipid X. UDP-2,3-bis(3-hydroxytetradecanoyl)glucosamine + H2O <=> UMP + Lipid X (R04549, EC 3.6.1.54). Catalysed by UDP-2,3-diacylglucosamine hydrolase: Saut_0623.
Step 5: UDP-2,3-bis(3-hydroxytetradecanoyl)glucosamine + Lipid X => Lipid A disaccharide. UDP-2,3-bis(3-hydroxytetradecanoyl)glucosamine + Lipid X <=> UDP + Lipid A disaccharide (R04606, EC 2.4.1.182). Catalysed by lipid-A-disaccharide synthase: Saut_1003.
Step 6: Lipid A disaccharide => 2,3,2'3'-Tetrakis(3-hydroxytetradecanoyl)-D-glucosaminyl-1,6-beta-D-glucosamine 1,4'-bisphosphate. ATP + Lipid A disaccharide <=> ADP + 2,3,2'3'-Tetrakis(3-hydroxytetradecanoyl)-D-glucosaminyl-1,6-beta-D-glucosamine 1,4'-bisphosphate (R04657, EC 2.7.1.130). Catalysed by tetraacyldisaccharide 4'-kinase: Saut_0897.
Step 7: 2,3,2'3'-Tetrakis(3-hydroxytetradecanoyl)-D-glucosaminyl-1,6-beta-D-glucosamine 1,4'-bisphosphate => 3-Deoxy-D-manno-octulosonyl-lipid IV(A). 2,3,2'3'-Tetrakis(3-hydroxytetradecanoyl)-D-glucosaminyl-1,6-beta-D-glucosamine 1,4'-bisphosphate + CMP-3-deoxy-D-manno-octulosonate <=> 3-Deoxy-D-manno-octulosonyl-lipid IV(A) + CMP (R04658, EC 2.4.99.12). Catalysed by 3-deoxy-D-manno-octulosonic-acid transferase: Saut_1762.
Step 8: 3-Deoxy-D-manno-octulosonyl-lipid IV(A) => KDO2-lipid IVA. 3-Deoxy-D-manno-octulosonyl-lipid IV(A) + CMP-3-deoxy-D-manno-octulosonate <=> KDO2-lipid IVA + CMP (R05074, EC 2.4.99.13). Catalysed by 3-deoxy-D-manno-octulosonic-acid transferase: Saut_1762.
Step 9: KDO2-lipid IVA => Lauroyl-KDO2-lipid IV(A). Dodecanoyl-[acyl-carrier protein] + KDO2-lipid IVA <=> Lauroyl-KDO2-lipid IV(A) + Acyl-carrier protein (R05146, EC 2.3.1.241). Catalysed by Kdo2-lipid IVA lauroyltransferase/acyltransferase: Saut_1738.
Step 10: Lauroyl-KDO2-lipid IV(A) => KDO2-lipid A. Reaction R05075. No gene is listed for this step.

Further reactions:
  1-Dephospho-KDO2-lipid A => 1-PEtN-KDO2-lipid A. Phosphatidylethanolamine + 1-Dephospho-KDO2-lipid A <=> Diacylglycerol + 1-PEtN-KDO2-lipid A (R12202, EC 2.7.8.43). Catalysed by lipid A ethanolaminephosphotransferase: Saut_1275.
  4'-Dephosphorylated 1-PEtN-KDO-lipid A => H. pylori KDO-lipid A. 4'-Dephosphorylated 1-PEtN-KDO-lipid A + H2O <=> H. pylori KDO-lipid A + (R)-3-(Tetradecanoyloxy)hexadecanoic acid (R12204, EC 3.1.1.-). Catalysed by lipid A 3-O-deacylase: Saut_0436.
  KDO2-lipid A => KDO2-lipid A 1-(2-aminoethyl diphosphate). Phosphatidylethanolamine + KDO2-lipid A <=> Diacylglycerol + KDO2-lipid A 1-(2-aminoethyl diphosphate) (R11555, EC 2.7.8.43). Catalysed by lipid A ethanolaminephosphotransferase: Saut_1275.
  KDO2-lipid A 1-(2-aminoethyl diphosphate) => KDO2-lipid A 1,4'-bis(2-aminoethyl diphosphate). Phosphatidylethanolamine + KDO2-lipid A 1-(2-aminoethyl diphosphate) <=> Diacylglycerol + KDO2-lipid A 1,4'-bis(2-aminoethyl diphosphate) (R11557, EC 2.7.8.43). Catalysed by lipid A ethanolaminephosphotransferase: Saut_1275.
  KDO2-lipid A => 3'-O-Deacylated KDO2-lipid A. KDO2-lipid A + H2O <=> 3'-O-Deacylated KDO2-lipid A + (R)-3-(Tetradecanoyloxy)tetradecanoic acid (R12196, EC 3.1.1.-). Catalysed by lipid A 3-O-deacylase: Saut_0436.
  D-Arabinose 5-phosphate => 3-Deoxy-D-manno-octulosonate 8-phosphate. 3-Deoxy-D-manno-octulosonate 8-phosphate + Orthophosphate <=> Phosphoenolpyruvate + D-Arabinose 5-phosphate + H2O (R03254, EC 2.5.1.55). Catalysed by 2-dehydro-3-deoxyphosphooctonate aldolase (KDO 8-P synthase): Saut_0370.
  3-Deoxy-D-manno-octulosonate 8-phosphate => 3-Deoxy-D-manno-octulosonate. 3-Deoxy-D-manno-octulosonate 8-phosphate + H2O <=> 3-Deoxy-D-manno-octulosonate + Orthophosphate (R03350, EC 3.1.3.45). Catalysed by 3-deoxy-D-manno-octulosonate 8-phosphate phosphatase (KDO 8-P phosphatase): Saut_1148.
  3-Deoxy-D-manno-octulosonate => CMP-3-deoxy-D-manno-octulosonate. CTP + 3-Deoxy-D-manno-octulosonate <=> Diphosphate + CMP-3-deoxy-D-manno-octulosonate (R03351, EC 2.7.7.38). Catalysed by 3-deoxy-manno-octulosonate cytidylyltransferase (CMP-KDO synthetase): Saut_0746.
  Sedoheptulose 7-phosphate <=> D-glycero-beta-D-manno-Heptose 7-phosphate (R05645, EC 5.3.1.28). Catalysed by D-sedoheptulose 7-phosphate isomerase: Saut_1575.
  D-glycero-beta-D-manno-Heptose 7-phosphate => D-glycero-beta-D-manno-Heptose 1,7-bisphosphate. ATP + D-glycero-beta-D-manno-Heptose 7-phosphate <=> ADP + D-glycero-beta-D-manno-Heptose 1,7-bisphosphate (R05646, EC 2.7.1.167). Catalysed by D-beta-D-heptose 7-phosphate kinase / D-beta-D-heptose 1-phosphate adenosyltransferase: D-alpha (Saut_1568).
  D-glycero-beta-D-manno-Heptose 1,7-bisphosphate => D-glycero-beta-D-manno-Heptose 1-phosphate. D-glycero-beta-D-manno-Heptose 1,7-bisphosphate + H2O <=> D-glycero-beta-D-manno-Heptose 1-phosphate + Orthophosphate (R05647, EC 3.1.3.82). Catalysed by D-glycero-D-manno-heptose 1,7-bisphosphate phosphatase: Saut_1574.
  D-glycero-beta-D-manno-Heptose 1-phosphate => ADP-D-glycero-beta-D-manno-heptose. ATP + D-glycero-beta-D-manno-Heptose 1-phosphate <=> Diphosphate + ADP-D-glycero-beta-D-manno-heptose (R05644, EC 2.7.7.70). Catalysed by D-beta-D-heptose 7-phosphate kinase / D-beta-D-heptose 1-phosphate adenosyltransferase: D-alpha.
  ADP-D-glycero-beta-D-manno-heptose <=> ADP-L-glycero-beta-D-manno-heptose (R05176, EC 5.1.3.20). Catalysed by ADP-L-glycero-D-manno-heptose 6-epimerase: Saut_1569.
  Sedoheptulose 7-phosphate <=> D-glycero-alpha-D-manno-Heptose 7-phosphate (R09769, EC 5.3.1.28). Catalysed by D-sedoheptulose 7-phosphate isomerase: Saut_1575.
  D-glycero-alpha-D-manno-Heptose 1,7-bisphosphate => D-glycero-alpha-D-manno-Heptose 1-phosphate. D-glycero-alpha-D-manno-Heptose 1,7-bisphosphate + H2O <=> D-glycero-alpha-D-manno-Heptose 1-phosphate + Orthophosphate (R09771, EC 3.1.3.83). Catalysed by D-glycero-D-manno-heptose 1,7-bisphosphate phosphatase: Saut_1574.
  Octadecanoyl-[acyl-carrier protein] + H. pylori KDO2-lipid IVA <=> Stearoyl-KDO2-lipid IVA + Acyl-carrier protein (R12193, EC 2.3.1.-). Catalysed by Kdo2-lipid IVA lauroyltransferase/acyltransferase: Saut_1738.
  D-Arabinose 5-phosphate <=> D-Ribulose 5-phosphate (R01530, EC 5.3.1.13). Catalysed by arabinose-5-phosphate isomerase: Saut_0198.
  3-Deoxy-D-manno-octulosonyl-lipid IV(A) + CMP-3-deoxy-D-manno-octulosonate <=> Di[3-deoxy-D-manno-octulosonyl]-lipid IV(A) + CMP (R06285, EC 2.4.99.13). Catalysed by 3-deoxy-D-manno-octulosonic-acid transferase: Saut_1762.

Other genes on the map:
  Saut_1737: lipopolysaccharide heptosyltransferase I [K02841; EC 2.4.99.23]
  Saut_1566: lipopolysaccharide heptosyltransferase II [K02843; EC 2.4.99.24]
  Saut_0288: O-antigen polymerase [K02847; EC 2.4.99.26]

The pathway described above: Lipopolysaccharide biosynthesis - Sulfurimonas autotrophica
KEGG pathway sua00540
Class: Metabolism > Glycan biosynthesis and metabolism

Lipopolysaccharide (LPS) is the major component of the outer membrane of Gram-negative bacteria consisting of three domains: a hydrophobic anchor called lipid A, a non-repeating core oligosaccharide (OS) and a repetitive glycan polymer called O-antigen or O-polysaccharide (O-PS). The enzymes for the biosynthesis of lipid A are well conserved among Gram-negative bacterial species. The core OS connecting lipid A with O-antigen is divided into inner and outer parts. Five core types, K-12 and R1-R4, are identified in Escherichia coli, with the common inner part composed of Kdo (ketodeoxyoctulosonic acid) and Hep (heptose) residues and the outer part made of various sugar residues. O-antigen is the most variable part used for serotyping of pathogenic Escherichia coli, where about 170 types are known. All three domains are involved in toxicity, pathogenicity, antimicrobial resistance and other activities.
